Ribosome - Aristaeella hokkaidonensis
KEGG pathway ahc03010
Organism: Aristaeella hokkaidonensis (Prokaryotes > Bacteria > Clostridia > Aristaeella)
Derived from the reference map by orthology, which does not show that the pathway is active here.
Only part of this genome's gene assignments is listed here.
Class: Genetic Information Processing > Translation

## Genes
- rplA (JYE49_06185): large subunit ribosomal protein L1 [K02863]
- rplK (JYE49_06190): large subunit ribosomal protein L11 [K02867]
- rplN (JYE49_08340): large subunit ribosomal protein L14 [K02874]
- rplO (JYE49_08295): large subunit ribosomal protein L15 [K02876]
- rplP (JYE49_08355): large subunit ribosomal protein L16 [K02878]
- rplQ (JYE49_02185): large subunit ribosomal protein L17 [K02879]
- rplR (JYE49_08310): large subunit ribosomal protein L18 [K02881]
- rplT (JYE49_03905): large subunit ribosomal protein L20 [K02887]
- rplU (JYE49_06520): large subunit ribosomal protein L21 [K02888]
- rplV (JYE49_08365): large subunit ribosomal protein L22 [K02890]
- rplW (JYE49_08380): large subunit ribosomal protein L23 [K02892]
- rpmA (JYE49_06510): large subunit ribosomal protein L27 [K02899]
- rpmC (JYE49_08350): large subunit ribosomal protein L29 [K02904]
- rplC (JYE49_08390): large subunit ribosomal protein L3 [K02906]
- rpmD (JYE49_08300): large subunit ribosomal protein L30 [K02907]
- rpmE (JYE49_05195): large subunit ribosomal protein L31 [K02909]
- rpmF (JYE49_03500): large subunit ribosomal protein L32 [K02911]
- rpmG (JYE49_06205): large subunit ribosomal protein L33 [K02913]
- rpmH (JYE49_13045): large subunit ribosomal protein L34 [K02914]
- rpmI (JYE49_03900): large subunit ribosomal protein L35 [K02916]
- rpmJ (JYE49_08265): large subunit ribosomal protein L36 [K02919]
- JYE49_09515: hypothetical protein [K02921]
- rplD (JYE49_08385): large subunit ribosomal protein L4 [K02926]
- rplE (JYE49_08330): large subunit ribosomal protein L5 [K02931]
- rplL (JYE49_06025): large subunit ribosomal protein L7/L12 [K02935]
- JYE49_01660: bifunctional 4-hydroxy-3-methylbut-2-enyl diphosphate reductase\/30S ribosomal protein S1 [K02945]
- rpsK (JYE49_02200): small subunit ribosomal protein S11 [K02948]
- rpsM (JYE49_02205): small subunit ribosomal protein S13 [K02952]
- rpsO (JYE49_05055): small subunit ribosomal protein S15 [K02956]
- rpsP (JYE49_03865): small subunit ribosomal protein S16 [K02959]
- rpsQ (JYE49_08345): small subunit ribosomal protein S17 [K02961]
- rpsS (JYE49_08370): small subunit ribosomal protein S19 [K02965]
- rpsB (JYE49_13825): small subunit ribosomal protein S2 [K02967]
- rpsT (JYE49_05315): small subunit ribosomal protein S20 [K02968]
- rpsC (JYE49_08360): small subunit ribosomal protein S3 [K02982]
- rpsD (JYE49_02195): small subunit ribosomal protein S4 [K02986]
- rpsE (JYE49_08305): small subunit ribosomal protein S5 [K02988]
- rpsG (JYE49_06220): small subunit ribosomal protein S7 [K02992]
- rpsH (JYE49_08320): small subunit ribosomal protein S8 [K02994]
- rpsI (JYE49_05230): small subunit ribosomal protein S9 [K02996]
